Streptomycin biosynthesis in Aspergillus flavus (strain ATCC 200026 / FGSC A1120 / NRRL 3357 / JCM 12722 / SRRC 167)
Subsystem of Path2Models BMID000000140753, a genome-scale metabolic model of Aspergillus flavus (strain ATCC 200026 / FGSC A1120 / NRRL 3357 / JCM 12722 / SRRC 167). It holds 6 reactions and 9 genes.
The model assigns no subsystems; reactions are grouped by the KEGG pathway of their KEGG reaction, so a group may be only a fragment of its pathway. Arrows are two-way because the pipeline did not curate directions.

1. 1D-myo-inositol-3-phosphate lyase (isomerizing) (MNXR60386_i), EC 5.5.1.4
   beta-D-glucose 6-phosphate(2-) <-> 1D-myo-inositol 3-phosphate(2-)  (intracellular)
   Genes: AFLA_058150
   KEGG R07324

2. 1D-myo-Inositol 3-phosphate phosphohydrolase (MNXR3546_i), EC 3.1.3.25
   H2O + 1D-myo-inositol 3-phosphate(2-) <-> myo-inositol + phosphate  (intracellular)
   Genes: AFLA_068120 or AFLA_089120
   KEGG R01187

3. myo-Inositol:NAD+ 2-oxidoreductase (MNXR3109_i), EC 1.1.1.18
   H(+) + NADH(2-) + 2,4,6/3,5-pentahydroxycyclohexanone <-> myo-inositol + NAD(+)  (intracellular)
   Genes: AFLA_044390
   KEGG R01183

4. dTDPglucose 4,6-hydro-lyase (MNXR5009_i), EC 4.2.1.46
   H2O + dTDP-4-dehydro-6-deoxy-alpha-D-glucose <-> dTDP-alpha-D-glucose  (intracellular)
   Genes: AFLA_045180
   KEGG R06513

5. ATP:D-glucose 6-phosphotransferase (MNXR2720_i), EC 2.7.1.1, 2.7.1.2
   H(+) + beta-D-glucose 6-phosphate(2-) + ADP <-> ATP + D-glucopyranose  (intracellular)
   Genes: AFLA_073260 or AFLA_130070
   KEGG R00299

6. alpha-D-Glucose 1-phosphate 1,6-phosphomutase (MNXR53829_i), EC 5.4.2.2, 5.4.2.5
   beta-D-glucose 6-phosphate(2-) <-> alpha-D-glucose 1-phosphate(2-)  (intracellular)
   Genes: AFLA_030710 or AFLA_043120
   KEGG R08639

Genes: AFLA_058150, AFLA_068120, AFLA_089120, AFLA_044390, AFLA_045180, AFLA_073260, AFLA_130070, AFLA_030710, AFLA_043120